Organism: Manihot esculenta
Source: MapMan bin assignment (MapMan store resource 540)

Genes assigned to this bin (2):
- LOC110604160 (delta(7)-sterol-C5(6)-desaturase)
- LOC110613475 (delta(7)-sterol-C5(6)-desaturase)

MapMan bin: Lipid metabolism > phytosterol metabolism > plant sterol pathway > delta7-sterol C-5 desaturase
Identifier: 5.5.1.5
Parent bin: Lipid metabolism > phytosterol metabolism > plant sterol pathway
